7,8-dihydroneopterin triphosphate biosynthesis in Actinomadura spongiicola

Class: Cofactor biosynthesis. Proteins placed by automatic annotation (unreviewed entries).

Sub-pathway: 7,8-dihydroneopterin triphosphate from GTP
Step 1 of 1: GTP cyclohydrolase I (EC 3.5.4.16). Genes: folE (D0T12_31915, A0A372G8Y4), folE2 (D0T12_02100, A0A372GR13)
  GTP + H2O = 7,8-dihydroneopterin 3'-triphosphate + formate + H(+) [RHEA:17473]
